UMP biosynthesis via de novo pathway in Nakamurella aerolata

Class: Pyrimidine metabolism. Proteins placed by automatic annotation (unreviewed entries).

Sub-pathway: (S)-dihydroorotate from bicarbonate
Step 1 of 3: carbamoyl-phosphate synthase (glutamine-hydrolyzing) (EC 6.3.5.5); glutaminase (EC 3.5.1.2). Genes: carA (HKD39_16690, A0A849ABJ0)
  hydrogencarbonate + L-glutamine + 2 ATP + H2O = carbamoyl phosphate + L-glutamate + 2 ADP + phosphate + 2 H(+) [RHEA:18633]
  L-glutamine + H2O = L-glutamate + NH4(+) [RHEA:15889]
Step 1 of 3: carbamoyl-phosphate synthase (glutamine-hydrolyzing) (EC 6.3.5.5); carbamoyl-phosphate synthase (ammonia) (EC 6.3.4.16). Genes: carB (HKD39_16685, A0A849ACJ0)
  hydrogencarbonate + L-glutamine + 2 ATP + H2O = carbamoyl phosphate + L-glutamate + 2 ADP + phosphate + 2 H(+) [RHEA:18633]
  hydrogencarbonate + NH4(+) + 2 ATP = carbamoyl phosphate + 2 ADP + phosphate + 2 H(+) [RHEA:18029]
Step 2 of 3: aspartate carbamoyltransferase (EC 2.1.3.2). Genes: pyrB (HKD39_16700, A0A849A9U7)
  carbamoyl phosphate + L-aspartate = N-carbamoyl-L-aspartate + phosphate + H(+) [RHEA:20013]
Step 3 of 3: dihydroorotase (EC 3.5.2.3). Genes: pyrC (HKD39_16695, A0A849ADP6)
  (S)-dihydroorotate + H2O = N-carbamoyl-L-aspartate + H(+) [RHEA:24296]

Sub-pathway: orotate from (S)-dihydroorotate (quinone route)
Step 1 of 1: dihydroorotate dehydrogenase (quinone) (EC 1.3.5.2). Genes: pyrD (HKD39_16680, A0A849A9T9)
  (S)-dihydroorotate + a quinone = orotate + a quinol [RHEA:30187]

Sub-pathway: UMP from orotate
Step 1 of 2: orotate phosphoribosyltransferase (EC 2.4.2.10). Genes: pyrE (HKD39_07895, A0A849A7P1)
  orotidine 5'-phosphate + diphosphate = orotate + 5-phospho-alpha-D-ribose 1-diphosphate [RHEA:10380]
Step 2 of 2: orotidine-5'-phosphate decarboxylase (EC 4.1.1.23). Genes: pyrF (HKD39_16675, A0A849A8M4)
  orotidine 5'-phosphate + H(+) = UMP + CO2 [RHEA:11596]
